Ubiquinone biosynthesis in Vespula pensylvanica

Class: Cofactor biosynthesis. Proteins placed by automatic annotation (unreviewed entries).

Member: 2-methoxy-6-polyprenyl-1,4-benzoquinol methylase (EC 2.1.1.201). Genes: coq5 (H0235_001855, A0A834PGT6)
  a 2-methoxy-6-(all-trans-polyprenyl)benzene-1,4-diol + S-adenosyl-L-methionine = a 5-methoxy-2-methyl-3-(all-trans-polyprenyl)benzene-1,4-diol + S-adenosyl-L-homocysteine + H(+) [RHEA:28286]
Member: 3-demethylubiquinol 3-O-methyltransferase (EC 2.1.1.64); polyprenyldihydroxybenzoate methyltransferase (EC 2.1.1.114). Genes: coq3 (H0235_008864, A0A834P0P0)
  a 3-demethylubiquinol + S-adenosyl-L-methionine = a ubiquinol + S-adenosyl-L-homocysteine + H(+) [RHEA:44380]
  a 3-demethylubiquinone + S-adenosyl-L-methionine = a ubiquinone + S-adenosyl-L-homocysteine [RHEA:81215]
  a 3,4-dihydroxy-5-(all-trans-polyprenyl)benzoate + S-adenosyl-L-methionine = a 4-hydroxy-3-methoxy-5-(all-trans-polyprenyl)benzoate + S-adenosyl-L-homocysteine + H(+) [RHEA:44452]
Member: 4-hydroxybenzoate polyprenyltransferase (EC 2.5.1.39). Genes: coq2 (H0235_011857, A0A834NSS2)
  an all-trans-polyprenyl diphosphate + 4-hydroxybenzoate = a 4-hydroxy-3-(all-trans-polyprenyl)benzoate + diphosphate [RHEA:44504]
  all-trans-decaprenyl diphosphate + 4-hydroxybenzoate = 4-hydroxy-3-(all-trans-decaprenyl)benzoate + diphosphate [RHEA:44564]
  all-trans-nonaprenyl diphosphate + 4-hydroxybenzoate = 4-hydroxy-3-(all-trans-nonaprenyl)benzoate + diphosphate [RHEA:17709]
Member: 4-hydroxy-3-methoxy-5-polyprenylbenzoate decarboxylase (EC 4.1.1.130). Genes: H0235_010228 (A0A834U7G5)
  a 4-hydroxy-3-methoxy-5-(all-trans-polyprenyl)benzoate + H(+) = a 2-methoxy-6-(all-trans-polyprenyl)phenol + CO2 [RHEA:81179]
Other members. Genes: H0235_006859 (A0A834P3N6)
